Histidine metabolism in Micrococcus lylae NBRC 15355
Subsystem of EMBL GEMs Micrococcus lylae NBRC 15355, a genome-scale metabolic model of Micrococcus lylae NBRC 15355. It holds 15 reactions and 15 genes.
The model file names no subsystems; reactions are grouped by the subsystem or pathway that their identifiers have in BiGG, VMH, KEGG or MetaCyc, so a group may be only a fragment of its pathway.

- Allantoate + H2O <=> (-)-Ureidoglycolate + Urea in the cytosol. Allantoate amidinohydrolase  reversible (EC 3.5.3.4), no gene assigned.
- ATP + Alpha-D-Ribose 5-phosphate <=> AMP + H+ + 5-Phospho-alpha-D-ribose 1-diphosphate in the cytosol. Phosphoribosylpyrophosphate synthetase (EC 2.7.6.1), encoded by WP_067188185.1.
- ATP + 5-Phospho-alpha-D-ribose 1-diphosphate => Diphosphate + 1-(5-Phosphoribosyl)-ATP in the cytosol. ATP phosphoribosyltransferase (EC 2.4.2.17), encoded by WP_067188896.1.
- H2O + 1-(5-Phosphoribosyl)-ATP => H+ + Diphosphate + 1-(5-Phosphoribosyl)-AMP in the cytosol. Phosphoribosyl-ATP pyrophosphatase (EC 3.6.1.31), encoded by WP_067188894.1 or WP_067188901.1.
- H2O + 1-(5-Phosphoribosyl)-AMP => 1-(5-Phosphoribosyl)-5-[(5-phosphoribosylamino)methylideneamino]imidazole-4-carboxamide in the cytosol. Phosphoribosyl-AMP cyclohydrolase (EC 3.5.4.19), encoded by WP_067188901.1.
- 1-(5-Phosphoribosyl)-5-[(5-phosphoribosylamino)methylideneamino]imidazole-4-carboxamide <=> 5-[(5-phospho-1-deoxyribulos-1-ylamino)methylideneamino]-1-(5-phosphoribosyl)imidazole-4-carboxamide in the cytosol. 1-(5-phosphoribosyl)-5-[(5-phosphoribosylamino)methylideneamino)imidazole-4-carboxamide isomerase (EC 5.3.1.16), encoded by WP_067189909.1.
- L-Glutamine + 5-[(5-phospho-1-deoxyribulos-1-ylamino)methylideneamino]-1-(5-phosphoribosyl)imidazole-4-carboxamide => 5-Amino-1-(5-Phospho-D-ribosyl)imidazole-4-carboxamide + D-erythro-1-(Imidazol-4-yl)glycerol 3-phosphate + L-Glutamate + H+ in the cytosol. Imidazole-glycerol-3-phosphate synthase (EC 4.1.3.-), encoded by WP_067188897.1.
- D-erythro-1-(Imidazol-4-yl)glycerol 3-phosphate => H2O + 3-(Imidazol-4-yl)-2-oxopropyl phosphate in the cytosol. Imidazoleglycerol-phosphate dehydratase (EC 4.2.1.19), encoded by WP_067189904.1.
- L-Glutamate + 3-(Imidazol-4-yl)-2-oxopropyl phosphate => 2-Oxoglutarate + L-Histidinol phosphate in the cytosol. Histidinol-phosphate transaminase (EC 2.6.1.9), encoded by WP_067189903.1 or WP_067192297.1.
- H2O + L-Histidinol phosphate => L-Histidinol + Phosphate in the cytosol. Histidinol-phosphatase (EC 3.1.3.15), encoded by WP_067190471.1.
- H2O + L-Histidinol + 2 NAD+ => 3 H+ + L-Histidine + 2 NADH in the cytosol. Histidinol dehydrogenase (EC 1.1.1.23), encoded by WP_067189754.1.
- L-Histidine => Ammonium + Urocanate in the cytosol. Histidase r (EC 4.3.1.3), encoded by WP_067192077.1.
- H2O + Urocanate => 4-Imidazolone-5-propanoate in the cytosol. Urocanase (EC 4.2.1.49), encoded by WP_067192155.1.
- H2O + 4-Imidazolone-5-propanoate => H+ + N-Formimidoyl-L-glutamate in the cytosol. Imidazolonepropionase (EC 3.5.2.7), encoded by WP_067192074.1.
- H+ + H2O + N-Formimidoyl-L-glutamate => L-Glutamate + Formamide in the cytosol. Formimidoylglutamase (EC 3.5.3.8), encoded by WP_067189235.1.

Genes: WP_067188896.1, WP_067189235.1, WP_067192077.1, WP_067189754.1, WP_067190471.1, WP_067189903.1, WP_067192297.1, WP_067188897.1, WP_067189904.1, WP_067192074.1, WP_067188901.1, WP_067188894.1, WP_067189909.1, WP_067188185.1, WP_067192155.1